# Nucleotide excision repair - Hymenobacter volaticus
KEGG pathway hvl03420
Organism: Hymenobacter volaticus (Prokaryotes > Bacteria > Bacteroidota > Hymenobacter)
Projected from a reference pathway through KEGG orthologs, so not all of it need apply to this organism.
Class: Genetic Information Processing > Replication and repair

Genes
* mfd (MUN86_20400): transcription-repair coupling factor [K03723; EC 5.6.2.4]
* uvrA (MUN86_14245): excinuclease ABC subunit UvrA [K03701]
* uvrA (MUN86_21275): excinuclease ABC subunit UvrA [K03701]
* uvrB (MUN86_19775): excinuclease ABC subunit UvrB [K03702]
* uvrC (MUN86_01580): excinuclease ABC subunit UvrC [K03703]
* MUN86_29175: AAA family ATPase [K03657; EC 5.6.2.4]
